# Oxidative phosphorylation - Staphylococcus succinus
KEGG pathway ssuc00190
Organism: Staphylococcus succinus (Prokaryotes > Bacteria > Bacilli > Staphylococcus)
The steps and any description are KEGG's general ones. This genome's genes are matched to them by orthology.
Only part of this genome's gene assignments is listed here.
Class: Metabolism > Energy metabolism

Reactions
- Succinate + Quinone => Fumarate + Hydroquinone. Quinone + Succinate <=> Hydroquinone + Fumarate (R02164, EC 1.3.5.1). Catalysed by succinate dehydrogenase flavoprotein subunit: sdhA (ACSSAF_08835); succinate dehydrogenase iron-sulfur subunit: sdhB (ACSSAF_08830).

Other genes on the map
- atpB (ACSSAF_03990): F-type H+-transporting ATPase subunit a [K02108]
- atpE (ACSSAF_03995): F-type H+-transporting ATPase subunit c [K02110]
- atpA (ACSSAF_04010): F-type H+/Na+-transporting ATPase subunit alpha [K02111; EC 7.1.2.2, 7.2.2.1]
- atpD (ACSSAF_04020): F-type H+/Na+-transporting ATPase subunit beta [K02112; EC 7.1.2.2, 7.2.2.1]
- atpG (ACSSAF_04015): F-type H+-transporting ATPase subunit gamma [K02115]
- cyoE (ACSSAF_08960): heme o synthase [K02257; EC 2.5.1.141]
- qoxC (ACSSAF_09245): cytochrome aa3-600 menaquinol oxidase subunit III [K02828; EC 7.1.1.5]
- qoxD (ACSSAF_09250): cytochrome aa3-600 menaquinol oxidase subunit IV [K02829; EC 7.1.1.5]

Modules complete in this genome
- Cytochrome aa3-600 menaquinol oxidase (M00416)
- F-type ATPase, prokaryotes and chloroplasts (M00157)
